Tetrahydrofolate biosynthesis in Roseibium suaedae

Class: Cofactor biosynthesis. Proteins placed by automatic annotation (unreviewed entries).

Sub-pathway: 2-amino-4-hydroxy-6-hydroxymethyl-7,8-dihydropteridine diphosphate from 7,8-dihydroneopterin triphosphate
Step 3 of 4: dihydroneopterin aldolase (EC 4.1.2.25). Genes: SAMN05444272_1695 (A0A1M7FS46)
  7,8-dihydroneopterin = 6-hydroxymethyl-7,8-dihydropterin + glycolaldehyde [RHEA:10540]

Sub-pathway: 7,8-dihydrofolate from 2-amino-4-hydroxy-6-hydroxymethyl-7,8-dihydropteridine diphosphate and 4-aminobenzoate
Step 1 of 2: dihydropteroate synthase (EC 2.5.1.15). Genes: SAMN05444272_3426 (A0A1M7MIR6)
  (7,8-dihydropterin-6-yl)methyl diphosphate + 4-aminobenzoate = 7,8-dihydropteroate + diphosphate [RHEA:19949]
Step 2 of 2: tetrahydrofolate synthase (EC 6.3.2.17). Genes: SAMN05444272_3384 (A0A1M7MGI2)
  (6S)-5,6,7,8-tetrahydrofolyl-(gamma-L-Glu)(n) + L-glutamate + ATP = (6S)-5,6,7,8-tetrahydrofolyl-(gamma-L-Glu)(n+1) + ADP + phosphate + H(+) [RHEA:10580]

Sub-pathway: 5,6,7,8-tetrahydrofolate from 7,8-dihydrofolate
Step 1 of 1: dihydrofolate reductase (EC 1.5.1.3). Genes: SAMN05444272_2051 (A0A1M7GXY4)
  (6S)-5,6,7,8-tetrahydrofolate + NADP(+) = 7,8-dihydrofolate + NADPH + H(+) [RHEA:15009]

Not placed at a step:
Other members. Genes: SAMN05444272_3427 (A0A1M7MK58)
